Organism: Neolewinella litorea. Proteins placed by automatic annotation (unreviewed entries).

Sub-pathway: glycine from L-threonine
Step 2 of 2: glycine C-acetyltransferase (EC 2.3.1.29). Genes: kbl (E4021_14125, A0A4S4NDG8)
  glycine + acetyl-CoA = (2S)-2-amino-3-oxobutanoate + CoA [RHEA:20736]

Pathway: L-threonine degradation via oxydo-reductase pathway (amino-acid degradation) in Neolewinella litorea.
